Organism: Rattus norvegicus (translated from human by orthology)
Evidence: text mining, prediction, high-throughput screens or automatic expansion of pathway diagrams; not curated as such by hand

Text-mined or predicted regulation:
E2f4 regulates transcription of [this gene product] [ENCODE-proximal, HTRIdb, PAZAR, DoRothEA confidence D; PMID 17531812]
Transcription factors without a cited paper, each regulates transcription of [this gene product]: A0A8I5ZMQ8, Egr1, Esr1, Ets1, Fos, Foxa1, Tfap2c, Tp53 [PAZAR, DoRothEA confidence D]; A6HTZ6, Nfyb [ENCODE-proximal]; Foxm1 [ARACNe-GTEx, ReMap, DoRothEA confidence C]

Target: Kif14
Identifier: D3ZE01